KBase model GCF_001477625.1: D-Glutamine and D-glutamate metabolism
Organism: Paucibacter sp. KCTC 42545
3 reactions and 3 genes.
The model file names no subsystems; reactions are grouped by the subsystem or pathway that their identifiers have in BiGG, VMH, KEGG or MetaCyc, so a group may be only a fragment of its pathway.

1. UDP-N-acetylmuramate:L-alanine ligase (ADP-forming) (rxn02286_c0), EC 6.3.2.8
   ATP + L-Alanine + UDP-MurNAc -> ADP + Phosphate + H+ + UDP-N-acetylmuramoyl-L-alanine  (cytosol)
   Genes: AT984_RS14175
   KEGG R03193

2. UDP-N-acetylmuramoyl-L-alanine:D-glutamate ligase(ADP-forming) (rxn02008_c0), EC 6.3.2.9
   ATP + D-Glutamate + UDP-N-acetylmuramoyl-L-alanine -> ADP + Phosphate + H+ + UDP-N-acetylmuramoyl-L-alanyl-D-glutamate  (cytosol)
   Genes: AT984_RS14190
   KEGG R02783

3. glutamate racemase (rxn00193_c0), EC 5.1.1.3
   L-Glutamate <-> D-Glutamate  (cytosol)
   Genes: AT984_RS12715
   KEGG R00260